Gut microbiome atlas model msp_0813: Phenylalanine metabolism
Organism: unclassified Muribaculaceae (metagenomic species pangenome msp_0813)
3 reactions.
The model file names no subsystems; reactions are grouped by the subsystem or pathway that their identifiers have in BiGG, VMH, KEGG or MetaCyc, so a group may be only a fragment of its pathway.

reaction | equation | compartment | EC | gene rule | PMID
L-Phenylalanine:2-oxoglutarate aminotransferase | 2-Oxoglutarate + L-Phenylalanine ⇌ L-Glutamate + Phenylpyruvate | cytosol | 2.6.1.1, 2.6.1.1, 2.6.1.9, 2.6.1.5, 2.6.1.57, 2.6.1.58, 2.6.1.9 | - | -
S-Adenosyl-L-methionine:caffeoyl-CoA 3-O-methyltransferase | S-Adenosyl-L-methionine + Caffeoyl-CoA → S-Adenosyl-homocysteine + H+ + Feruloyl-CoA | cytosol | 2.1.1.104 | - | -
Phenylacetate:CoA ligase | ATP + CoA + PACT → PPi + AMP + Phenylacetyl-CoA | cytosol | 6.2.1.30 | - | -